Protein biosynthesis > mRNA quality control > Exon Junction complex (EJC) > peripheral components > component ACINUS
Solanum lycopersicum, MapMan bin assignment (PLAZA 5.0)

Identifier: 17.3.1.2.4
Parent bin: Protein biosynthesis > mRNA quality control > Exon Junction complex (EJC) > peripheral components

Genes assigned to this bin (2):
- Solyc04g072670.4
- Solyc04g072680.2
